One subsystem of EMBL GEMs Kozakia baliensis DSM 14400, a genome-scale metabolic model of Kozakia baliensis DSM 14400: 3 reactions and 4 genes.
The model file names no subsystems; reactions are grouped by the subsystem or pathway that their identifiers have in BiGG, VMH, KEGG or MetaCyc, so a group may be only a fragment of its pathway.

1. ACP1 FMN, EC 3.1.3.2
   FMN + H2O → Phosphate + Riboflavin  (cytosol)
   Genes: WP_070402199.1 or WP_070403131.1

2. GTP cyclohydrolase II
   GTP + 3 H2O → Formate + 2 H+ + Diphosphate + 2 5 Diamino 6 hydroxy 4 5 phosphoribosylamino pyrimidine  (cytosol)
   Genes: WP_070403365.1

3. Diaminohydroxyphosphoribosylaminopyrimidine deaminase
   H+ + H2O + 2 5 Diamino 6 hydroxy 4 5 phosphoribosylamino pyrimidine → 5-Amino-6-(5'-phosphoribosylamino)uracil + Ammonium  (cytosol)
   Genes: WP_083278557.1

Subsystem: Riboflavin metabolism